Histidine metabolism - Gluconobacter sphaericus
KEGG pathway gsp00340
Organism: Gluconobacter sphaericus (Prokaryotes > Bacteria > Alphaproteobacteria > Gluconobacter)
Derived from the reference map by orthology, which does not show that the pathway is active here.
Class: Metabolism > Amino acid metabolism

## Histidine biosynthesis, PRPP => histidine (module M00026, complete in this genome)
1. 5-Phospho-alpha-D-ribose 1-diphosphate <=> 1-(5-Phospho-D-ribosyl)-ATP. 1-(5-Phospho-D-ribosyl)-ATP + Diphosphate <=> ATP + 5-Phospho-alpha-D-ribose 1-diphosphate (R01071, EC 2.4.2.17). Catalysed by ATP phosphoribosyltransferase: IGS75_05565; ATP phosphoribosyltransferase regulatory subunit: IGS75_08430.
2. 1-(5-Phospho-D-ribosyl)-ATP => Phosphoribosyl-AMP. 1-(5-Phospho-D-ribosyl)-ATP + H2O <=> Phosphoribosyl-AMP + Diphosphate (R04035, EC 3.6.1.31). Catalysed by phosphoribosyl-ATP pyrophosphohydrolase: IGS75_02885, IGS75_09590.
3. Phosphoribosyl-AMP => 5-(5-Phospho-D-ribosylaminoformimino)-1-(5-phosphoribosyl)-imidazole-4-carboxamide. Phosphoribosyl-AMP + H2O <=> 5-(5-Phospho-D-ribosylaminoformimino)-1-(5-phosphoribosyl)-imidazole-4-carboxamide (R04037, EC 3.5.4.19). Catalysed by phosphoribosyl-AMP cyclohydrolase: hisI (IGS75_11480), hisI (IGS75_14215).
4. 5-(5-Phospho-D-ribosylaminoformimino)-1-(5-phosphoribosyl)-imidazole-4-carboxamide <=> N-(5'-Phospho-D-1'-ribulosylformimino)-5-amino-1-(5''-phospho-D-ribosyl)-4-imidazolecarboxamide (R04640, EC 5.3.1.16). Catalysed by phosphoribosylformimino-5-aminoimidazole carboxamide ribotide isomerase: hisA (IGS75_02875).
5. N-(5'-Phospho-D-1'-ribulosylformimino)-5-amino-1-(5''-phospho-D-ribosyl)-4-imidazolecarboxamide => D-erythro-1-(Imidazol-4-yl)glycerol 3-phosphate. N-(5'-Phospho-D-1'-ribulosylformimino)-5-amino-1-(5''-phospho-D-ribosyl)-4-imidazolecarboxamide + L-Glutamine <=> D-erythro-1-(Imidazol-4-yl)glycerol 3-phosphate + 1-(5'-Phosphoribosyl)-5-amino-4-imidazolecarboxamide + L-Glutamate (R04558, EC 4.3.2.10). Catalysed by imidazole glycerol-phosphate synthase subunit HisF: hisF (IGS75_02880); imidazole glycerol-phosphate synthase subunit HisH: hisH (IGS75_02870).
6. D-erythro-1-(Imidazol-4-yl)glycerol 3-phosphate => 3-(Imidazol-4-yl)-2-oxopropyl phosphate. D-erythro-1-(Imidazol-4-yl)glycerol 3-phosphate <=> 3-(Imidazol-4-yl)-2-oxopropyl phosphate + H2O (R03457, EC 4.2.1.19). Catalysed by imidazoleglycerol-phosphate dehydratase: hisB (IGS75_02860).
7. 3-(Imidazol-4-yl)-2-oxopropyl phosphate <=> L-Histidinol phosphate. L-Histidinol phosphate + 2-Oxoglutarate <=> 3-(Imidazol-4-yl)-2-oxopropyl phosphate + L-Glutamate (R03243, EC 2.6.1.9). Catalysed by histidinol-phosphate aminotransferase: IGS75_06545, IGS75_09900, IGS75_12745.
8. L-Histidinol phosphate => L-Histidinol. L-Histidinol phosphate + H2O <=> L-Histidinol + Orthophosphate (R03013, EC 3.1.3.15). Catalysed by histidinol-phosphatase: IGS75_00330.
9. L-Histidinol => L-Histidinal. L-Histidinol + NAD+ <=> L-Histidinal + NADH + H+ (R03012, EC 1.1.1.23). Catalysed by histidinol dehydrogenase: hisD (IGS75_05570).
10. L-Histidinal => L-Histidine. L-Histidinal + H2O + NAD+ <=> L-Histidine + NADH + H+ (R01163, EC 1.1.1.23). Catalysed by histidinol dehydrogenase: hisD.

## Histidine degradation, histidine => N-formiminoglutamate => glutamate (module M00045, complete in this genome)
1. L-Histidine => Urocanate. L-Histidine <=> Urocanate + Ammonia (R01168, EC 4.3.1.3). Catalysed by histidine ammonia-lyase: hutH (IGS75_06525).
2. Urocanate => 4-Imidazolone-5-propanoate. 4-Imidazolone-5-propanoate <=> Urocanate + H2O (R02914, EC 4.2.1.49). Catalysed by urocanate hydratase: IGS75_06520.
3. 4-Imidazolone-5-propanoate => N-Formimino-L-glutamate. 4-Imidazolone-5-propanoate + H2O <=> N-Formimino-L-glutamate (R02288, EC 3.5.2.7). Catalysed by imidazolonepropionase: IGS75_06505.
4. N-Formimino-L-glutamate => N-Formyl-L-glutamate. N-Formimino-L-glutamate + H2O <=> N-Formyl-L-glutamate + Ammonia (R02286, EC 3.5.3.13). Catalysed by formimidoylglutamate deiminase: IGS75_06510.
5. N-Formyl-L-glutamate => L-Glutamate. N-Formyl-L-glutamate + H2O <=> Formate + L-Glutamate (R00525, EC 3.5.1.68). Catalysed by N-formylglutamate deformylase: hutG (IGS75_06515).

## Compounds on the reference map, across all species
L-Glutamate; 2-Oxoglutarate; L-Aspartate; 5-Phospho-alpha-D-ribose 1-diphosphate; L-Histidine; Carnosine; Histamine; N-Formimino-L-glutamate; Urocanate; L-Histidinol; N-Formyl-L-aspartate; N-Formyl-L-glutamate; L-Histidinol phosphate; N(pi)-Methyl-L-histidine; beta-Alanyl-N(pi)-methyl-L-histidine; 3-(Imidazol-4-yl)-2-oxopropyl phosphate; L-Histidinal; 1-(5-Phospho-D-ribosyl)-ATP; Phosphoribosyl-AMP; Imidazole-4-acetate; Imidazol-5-yl-pyruvate; N-Formimino-L-aspartate; 4-Imidazolone-5-propanoate; 1-(5-Phosphoribosyl)imidazole-4-acetate; D-erythro-1-(Imidazol-4-yl)glycerol 3-phosphate; 1-(5'-Phosphoribosyl)-5-amino-4-imidazolecarboxamide; 5-(5-Phospho-D-ribosylaminoformimino)-1-(5-phosphoribosyl)-imidazole-4-carboxamide; N-(5'-Phospho-D-1'-ribulosylformimino)-5-amino-1-(5''-phospho-D-ribosyl)-4-imidazolecarboxamide; N-Methylhistamine; Imidazole-4-acetaldehyde; (1-Ribosylimidazole)-4-acetate; 4-Imidazolone-5-acetate; 4-(beta-Acetylaminoethyl)imidazole; Hydantoin-5-propionate; Imidazole lactate; Ergothioneine; Thiourocanic acid; 4-Oxoglutaramate; Hercynine; Methylimidazole acetaldehyde; Methylimidazoleacetic acid; N-Carbamyl-L-glutamate; Isoglutamine; Formylisoglutamine; Dihydrourocanate; S-(Hercyn-2-yl)-L-cysteine S-oxide; gamma-L-Glutamyl-S-(hercyn-2-yl)-L-cysteine S-oxide

## Modules complete in this genome
  Histidine biosynthesis, PRPP => histidine (M00026)
  Histidine degradation, histidine => N-formiminoglutamate => glutamate (M00045)

## Related pathways
  Pentose phosphate pathway; Purine metabolism; Alanine, aspartate and glutamate metabolism
